D-Amino acid metabolism - Aeromonas veronii B565
KEGG pathway avr00470
Organism: Aeromonas veronii B565 (Prokaryotes > Bacteria > other Gammaproteobacteria > Aeromonas)
The steps and any description are KEGG's general ones. This genome's genes are matched to them by orthology.
Class: Metabolism > Metabolism of other amino acids

Reactions
* L-Arginine <=> D-Arginine (R00567, EC 5.1.1.10). Catalysed by amino-acid racemase: B565_0708; amino-acid racemase: B565_1395.
* L-Alanine <=> D-Alanine (R00401, EC 5.1.1.1). Catalysed by alanine racemase: B565_0832.
* D-Alanine => D-Alanyl-D-alanine. ATP + 2 D-Alanine <=> ADP + Orthophosphate + D-Alanyl-D-alanine (R01150, EC 6.3.2.4). Catalysed by D-alanine-D-alanine ligase: B565_2245.
* L-Glutamine <=> D-Glutamine (R00579, EC 5.1.1.10). Catalysed by amino-acid racemase: B565_0708; amino-acid racemase: B565_1395.
* D-Glutamine => D-Glutamate. D-Glutamine + H2O <=> D-Glutamate + Ammonia (R01579, EC 3.5.1.2). Catalysed by glutaminase: B565_0868.
* D-Glutamate => UDP-N-acetylmuramoyl-L-alanyl-D-glutamate. ATP + UDP-N-acetylmuramoyl-L-alanine + D-Glutamate <=> ADP + Orthophosphate + UDP-N-acetylmuramoyl-L-alanyl-D-glutamate (R02783, EC 6.3.2.9). Catalysed by UDP-N-acetylmuramoylalanine--D-glutamate ligase: B565_0343.
* L-Glutamate <=> D-Glutamate (R00260, EC 5.1.1.3). Catalysed by glutamate racemase: B565_0053.
* L-Serine <=> D-Serine (R00589, EC 5.1.1.10). Catalysed by amino-acid racemase: B565_0708; amino-acid racemase: B565_1395.
* D-Serine <=> Pyruvate. D-Serine <=> Pyruvate + Ammonia (R00221, EC 4.3.1.18). Catalysed by D-serine dehydratase: B565_1371.
* L-Ornithine <=> D-Ornithine (R00672, EC 5.1.1.10). Catalysed by amino-acid racemase: B565_0708; amino-acid racemase: B565_1395.
* D-Phenylalanine => Phenylpyruvate. D-Phenylalanine + H2O + Quinone <=> Phenylpyruvate + Ammonia + Hydroquinone (R01374, EC 1.4.5.1). Catalysed by D-amino-acid dehydrogenase: B565_2096.
* L-Cysteine <=> D-Cysteine (R00903, EC 5.1.1.10). Catalysed by amino-acid racemase: B565_0708; amino-acid racemase: B565_1395.
* LL-2,6-Diaminoheptanedioate <=> meso-2,6-Diaminoheptanedioate (R02735, EC 5.1.1.7). Catalysed by diaminopimelate epimerase: B565_0283.
* meso-2,6-Diaminoheptanedioate => L-Lysine. meso-2,6-Diaminoheptanedioate <=> L-Lysine + CO2 (R00451, EC 4.1.1.20). Catalysed by diaminopimelate decarboxylase: B565_0282.
* L-Lysine <=> D-Lysine (R00460, EC 5.1.1.10). Catalysed by amino-acid racemase: B565_0708; amino-acid racemase: B565_1395.
